A KEGG organism pathway
Organism: Halapricum salinum (Prokaryotes > Archaea > Methanobacteriota > Halapricum)
Derived from the reference map by orthology, which does not show that the pathway is active here.

Reaction sequence 1 (genes listed for only part of it):
(1) Glycine + NAD+ => ADP-5-ethyl-4-methylthiazole-2-carboxylate. NAD+ + Glycine + Hydrogen sulfide <=> Nicotinamide + ADP-5-ethyl-4-methylthiazole-2-carboxylate + 3 H2O (R12026, EC 2.4.2.59). Catalysed by sulfide-dependent adenosine diphosphate thiazole synthase: DV733_09670.
(2) ADP-5-ethyl-4-methylthiazole-2-carboxylate => 2-(2-Carboxy-4-methylthiazol-5-yl)ethyl phosphate. Reaction R10711. No gene is listed for this step.
(3) New starting compound: Aminoimidazole ribotide => 4-Amino-2-methyl-5-(phosphooxymethyl)pyrimidine. Aminoimidazole ribotide + S-Adenosyl-L-methionine <=> 4-Amino-2-methyl-5-(phosphooxymethyl)pyrimidine + 5'-Deoxyadenosine + L-Methionine + Formate + CO (R03472, EC 4.1.99.17). Catalysed by phosphomethylpyrimidine synthase: DV733_10025.
(4) 4-Amino-2-methyl-5-(phosphooxymethyl)pyrimidine => 4-Amino-5-hydroxymethyl-2-methylpyrimidine diphosphate. ATP + 4-Amino-2-methyl-5-(phosphooxymethyl)pyrimidine <=> ADP + 4-Amino-5-hydroxymethyl-2-methylpyrimidine diphosphate (R04509, EC 2.7.4.7). Catalysed by hydroxymethylpyrimidine kinase / phosphomethylpyrimidine kinase / thiamine-phosphate diphosphorylase: thiD (DV733_06810).
(5) 4-Amino-5-hydroxymethyl-2-methylpyrimidine diphosphate + 2-(2-Carboxy-4-methylthiazol-5-yl)ethyl phosphate => Thiamin monophosphate. 4-Amino-5-hydroxymethyl-2-methylpyrimidine diphosphate + 2-(2-Carboxy-4-methylthiazol-5-yl)ethyl phosphate <=> Thiamin monophosphate + Diphosphate + CO2 (R10712, EC 2.5.1.3). Catalysed by thiamine-phosphate pyrophosphorylase: thiE (DV733_06180); hydroxymethylpyrimidine kinase / phosphomethylpyrimidine kinase / thiamine-phosphate diphosphorylase: thiD.
(6) Thiamin monophosphate => Thiamin diphosphate. ATP + Thiamin monophosphate <=> ADP + Thiamin diphosphate (R00617, EC 2.7.4.16). Catalysed by thiamine-monophosphate kinase: thiL (DV733_03255).

Reaction sequence 2 (genes listed for only part of it):
(1) 5-(2-Hydroxyethyl)-4-methylthiazole => 4-Methyl-5-(2-phosphooxyethyl)thiazole. Reaction R04448. No gene is listed for this step.
(2) New starting compound: 4-Amino-5-hydroxymethyl-2-methylpyrimidine => 4-Amino-2-methyl-5-(phosphooxymethyl)pyrimidine. ATP + 4-Amino-5-hydroxymethyl-2-methylpyrimidine <=> ADP + 4-Amino-2-methyl-5-(phosphooxymethyl)pyrimidine (R03471, EC 2.7.1.49). Catalysed by hydroxymethylpyrimidine kinase / phosphomethylpyrimidine kinase / thiamine-phosphate diphosphorylase: thiD.
(3) 4-Amino-2-methyl-5-(phosphooxymethyl)pyrimidine => 4-Amino-5-hydroxymethyl-2-methylpyrimidine diphosphate. Reaction R04509 (thiD), as in step 4 of reaction sequence 1.
(4) 4-Amino-5-hydroxymethyl-2-methylpyrimidine diphosphate + 4-Methyl-5-(2-phosphooxyethyl)thiazole => Thiamin monophosphate. 4-Amino-5-hydroxymethyl-2-methylpyrimidine diphosphate + 4-Methyl-5-(2-phosphooxyethyl)thiazole <=> Diphosphate + Thiamin monophosphate (R03223, EC 2.5.1.3). Catalysed by thiamine-phosphate pyrophosphorylase: thiE; hydroxymethylpyrimidine kinase / phosphomethylpyrimidine kinase / thiamine-phosphate diphosphorylase: thiD.

Further reactions:
- Adenylyl-[sulfur-carrier protein] => Thiocarboxy-[sulfur-carrier protein]. [Enzyme]-S-sulfanylcysteine + Adenylyl-[sulfur-carrier protein] + Reduced acceptor <=> AMP + Thiocarboxy-[sulfur-carrier protein] + [Enzyme]-cysteine + Acceptor (R07461, EC 2.8.1.4). Catalysed by tRNA uracil 4-sulfurtransferase: DV733_13870.
- Thiamin diphosphate => Thiamin triphosphate. Thiamin diphosphate + ADP <=> Thiamin triphosphate + AMP (R11319, EC 2.7.4.3). Catalysed by adenylate kinase: DV733_13485.
- [Enzyme]-cysteine + L-Cysteine => [Enzyme]-S-sulfanylcysteine. [Enzyme]-cysteine + L-Cysteine <=> [Enzyme]-S-sulfanylcysteine + L-Alanine (R07460, EC 2.8.1.7). Catalysed by cysteine desulfurase: DV733_09400.

Name of this pathway: Thiamine metabolism - Halapricum salinum
KEGG pathway hsn00730
Class: Metabolism > Metabolism of cofactors and vitamins

Modules complete in this genome:
- Thiamine biosynthesis, archaea, AIR (+ NAD+) => TMP/TPP (M00896)
